A KEGG organism pathway
Organism: Chryseobacterium salivictor (Prokaryotes > Bacteria > Bacteroidota > Chryseobacterium)
Projected from a reference pathway through KEGG orthologs, so not all of it need apply to this organism.
Only part of this genome's gene assignments is listed here.

[Reactions]
- Itaconate <=> Itaconyl-CoA. ATP + Itaconate + CoA <=> ADP + Orthophosphate + Itaconyl-CoA (R02404, EC 6.2.1.5). Catalysed by succinyl-CoA synthetase alpha subunit: sucD (NBC122_00469); succinyl-CoA synthetase beta subunit: sucC (NBC122_01188).

The pathway described above: C5-Branched dibasic acid metabolism - Chryseobacterium salivictor
KEGG pathway csal00660
Class: Metabolism > Carbohydrate metabolism
